Pyrimidine metabolism in Actinomyces slackii ATCC 49928
Subsystem of EMBL GEMs Actinomyces slackii ATCC 49928, a genome-scale metabolic model of Actinomyces slackii ATCC 49928. It holds 3 reactions and 1 gene.
The model file names no subsystems; reactions are grouped by the subsystem or pathway that their identifiers have in BiGG, VMH, KEGG or MetaCyc, so a group may be only a fragment of its pathway.

1. DCTP deaminase, EC 3.5.4.13
   CTP + H+ + H2O => Ammonium + UTP  (cytosol)
   Genes: WP_034514875.1

2. Pyrimidine-nucleoside phosphorylase (cytosine), EC 2.4.2.2
   Cytosine + Alpha-D-Ribose 1-phosphate => Cytidine + Phosphate  (cytosol)

3. Uridine kinase (ITP:Uridine), EC 2.7.1.48
   ITP + Uridine => H+ + IDP + UMP  (cytosol)